Organism: Trichoderma atroviride IMI 206040. Proteins placed by automatic annotation (unreviewed entries).

Other members. Genes: TRIATDRAFT_53017 (G9NFH5)

Pathway: ergosterol biosynthesis (steroid metabolism) in Trichoderma atroviride IMI 206040.
